# Alanine, aspartate and glutamate metabolism - Gemmatimonas aurantiaca
KEGG pathway gau00250
Organism: Gemmatimonas aurantiaca (Prokaryotes > Bacteria > Gemmatimonadota > Gemmatimonas)
Projected from a reference pathway through KEGG orthologs, so not all of it need apply to this organism.
Class: Metabolism > Amino acid metabolism

Reactions
  Succinate semialdehyde => Succinate. Succinate semialdehyde + NAD+ + H2O <=> Succinate + NADH + H+ (R00713, EC 1.2.1.16). Catalysed by succinate-semialdehyde dehydrogenase / glutarate-semialdehyde dehydrogenase: gabD (GAU_2899).
  Succinate semialdehyde => Succinate. Succinate semialdehyde + NADP+ + H2O <=> Succinate + NADPH + H+ (R00714, EC 1.2.1.16, 1.2.1.79). Catalysed by succinate-semialdehyde dehydrogenase / glutarate-semialdehyde dehydrogenase: gabD.
  L-Glutamate <=> Ammonia + 2-Oxoglutarate. L-Glutamate + NAD+ + H2O <=> 2-Oxoglutarate + Ammonia + NADH + H+ (R00243, EC 1.4.1.3). Catalysed by glutamate dehydrogenase (NAD(P)+): gdhA (GAU_1594).
  L-Glutamate <=> Ammonia + 2-Oxoglutarate. L-Glutamate + NADP+ + H2O <=> 2-Oxoglutarate + Ammonia + NADPH + H+ (R00248, EC 1.4.1.3). Catalysed by glutamate dehydrogenase (NAD(P)+): gdhA.
  L-Glutamate => L-Glutamine. ATP + L-Glutamate + Ammonia <=> ADP + Orthophosphate + L-Glutamine (R00253, EC 6.3.1.2). Catalysed by glutamine synthetase: glnA (GAU_0202), glnN (GAU_0244).
  L-Glutamine => Ammonia + L-Glutamate. L-Glutamine + H2O <=> L-Glutamate + Ammonia (R00256, EC 3.5.1.2, 6.3.5.5). Catalysed by carbamoyl-phosphate synthase large subunit: carB (GAU_1968); carbamoyl-phosphate synthase small subunit: carA (GAU_1675); phosphoribosylformylglycinamidine synthase subunit PurQ / glutaminase: purQ (GAU_1736).
  L-Glutamine => Carbamoyl phosphate. 2 ATP + L-Glutamine + HCO3- + H2O <=> 2 ADP + Orthophosphate + L-Glutamate + Carbamoyl phosphate (R00575, EC 6.3.5.5). Catalysed by carbamoyl-phosphate synthase large subunit: carB; carbamoyl-phosphate synthase small subunit: carA.
  L-Glutamine => D-Glucosamine 6-phosphate. L-Glutamine + D-Fructose 6-phosphate <=> L-Glutamate + D-Glucosamine 6-phosphate (R00768, EC 2.6.1.16). Catalysed by glutamine---fructose-6-phosphate transaminase (isomerizing): glmS (GAU_2427).
  L-Glutamine => 5-Phosphoribosylamine. 5-Phosphoribosylamine + Diphosphate + L-Glutamate <=> L-Glutamine + 5-Phospho-alpha-D-ribose 1-diphosphate + H2O (R01072, EC 2.4.2.14). Catalysed by amidophosphoribosyltransferase: purF (GAU_1738).
  (S)-1-Pyrroline-5-carboxylate <=> L-Glutamate. (S)-1-Pyrroline-5-carboxylate + NAD+ + 2 H2O <=> L-Glutamate + NADH + H+ (R00707, EC 1.2.1.88). Catalysed by 1-pyrroline-5-carboxylate dehydrogenase: GAU_3073.
  (S)-1-Pyrroline-5-carboxylate <=> L-Glutamate. (S)-1-Pyrroline-5-carboxylate + NADP+ + 2 H2O <=> L-Glutamate + NADPH + H+ (R00708, EC 1.2.1.88). Catalysed by 1-pyrroline-5-carboxylate dehydrogenase: GAU_3073.
  Pyruvate => L-Alanine. L-Alanine + NAD+ + H2O <=> Pyruvate + Ammonia + NADH + H+ (R00396, EC 1.4.1.1). Catalysed by alanine dehydrogenase: GAU_1762.
  L-Alanine => Pyruvate. L-Alanine + Glyoxylate <=> Pyruvate + Glycine (R00369, EC 2.6.1.44). Catalysed by alanine-glyoxylate transaminase / serine-glyoxylate transaminase / serine-pyruvate transaminase: sgaA (GAU_3795).
  L-Aspartate <=> Oxaloacetate. L-Aspartate + 2-Oxoglutarate <=> Oxaloacetate + L-Glutamate (R00355, EC 2.6.1.1). Catalysed by aspartate aminotransferase: aspC (GAU_0770).
  L-Aspartate => Oxaloacetate. L-Aspartate + H2O + Oxygen <=> Oxaloacetate + Ammonia + Hydrogen peroxide (R00357, EC 1.4.3.16). Catalysed by L-aspartate oxidase: nadB (GAU_0434).
  L-Asparagine => L-Aspartate. L-Asparagine + H2O <=> L-Aspartate + Ammonia (R00485, EC 3.5.1.1). Catalysed by L-asparaginase: GAU_2331.
  L-Aspartate => Fumarate. L-Aspartate <=> Fumarate + Ammonia (R00490, EC 4.3.1.1). Catalysed by aspartate ammonia-lyase: aspA (GAU_0516).
  L-Aspartate <=> L-Asparagine. ATP + L-Aspartate + L-Glutamine + H2O <=> AMP + Diphosphate + L-Asparagine + L-Glutamate (R00578, EC 6.3.5.4). Catalysed by asparagine synthase (glutamine-hydrolysing): asnB (GAU_0557).
  L-Aspartate => N6-(1,2-Dicarboxyethyl)-AMP. GTP + IMP + L-Aspartate <=> GDP + Orthophosphate + N6-(1,2-Dicarboxyethyl)-AMP (R01135, EC 6.3.4.4). Catalysed by adenylosuccinate synthase: purA (GAU_0907).
  N6-(1,2-Dicarboxyethyl)-AMP => Fumarate. N6-(1,2-Dicarboxyethyl)-AMP <=> Fumarate + AMP (R01083, EC 4.3.2.2). Catalysed by adenylosuccinate lyase: purB (GAU_1731).
  L-Aspartate => N-Carbamoyl-L-aspartate. Carbamoyl phosphate + L-Aspartate <=> Orthophosphate + N-Carbamoyl-L-aspartate (R01397, EC 2.1.3.2). Catalysed by aspartate carbamoyltransferase catalytic subunit: pyrB (GAU_1515).
  L-Aspartate => N-(L-Arginino)succinate. ATP + L-Citrulline + L-Aspartate <=> AMP + Diphosphate + N-(L-Arginino)succinate (R01954, EC 6.3.4.5). Catalysed by argininosuccinate synthase: argG (GAU_0110).
  N-(L-Arginino)succinate => Fumarate. N-(L-Arginino)succinate <=> Fumarate + L-Arginine (R01086, EC 4.3.2.1). Catalysed by argininosuccinate lyase: argH (GAU_0155).
